Gluconeogenesis in Thiocystis violascens DSM 198

Class: Carbohydrate biosynthesis. Proteins placed by automatic annotation (unreviewed entries).

Member: phosphoenolpyruvate carboxykinase (GTP) (EC 4.1.1.32). Genes: pckG (Thivi_0237, I3Y5N8)
  oxaloacetate + GTP = phosphoenolpyruvate + GDP + CO2 [RHEA:10388]
Member: fructose-bisphosphatase (EC 3.1.3.11). Genes: fbp (Thivi_4144, I3YG45)
  beta-D-fructose 1,6-bisphosphate + H2O = beta-D-fructose 6-phosphate + phosphate [RHEA:11064]
Member: pyruvate, water dikinase (EC 2.7.9.2). Genes: Thivi_1903 (I3YA53)
  pyruvate + ATP + H2O = phosphoenolpyruvate + AMP + phosphate + 2 H(+) [RHEA:11364]
Member: glucose-6-phosphate isomerase (EC 5.3.1.9). Genes: pgi (Thivi_0105, I3Y5C2)
  alpha-D-glucose 6-phosphate = beta-D-fructose 6-phosphate [RHEA:11816]
Member: triose-phosphate isomerase (EC 5.3.1.1). Genes: tpiA (Thivi_3909, I3YFH8)
  D-glyceraldehyde 3-phosphate = dihydroxyacetone phosphate [RHEA:18585]
